(R)-mevalonate degradation in Methylobacterium currus

Class: Metabolic intermediate metabolism. Proteins placed by automatic annotation (unreviewed entries).

Sub-pathway: (S)-3-hydroxy-3-methylglutaryl-CoA from (R)-mevalonate
Step 1 of 1: hydroxymethylglutaryl-CoA reductase (EC 1.1.1.88). Genes: DA075_23230 (A0A2R4WPI5)
  (R)-mevalonate + 2 NAD(+) + CoA = (3S)-3-hydroxy-3-methylglutaryl-CoA + 2 NADH + 2 H(+) [RHEA:14833]
